L-tryptophan biosynthesis in Caldithrix abyssi DSM 13497

Class: Amino-acid biosynthesis. Proteins placed by automatic annotation (unreviewed entries).

Sub-pathway: L-tryptophan from chorismate
Step 1 of 5: anthranilate synthase (EC 4.1.3.27). Genes: trpE (Calab_3029, H1XT68)
  chorismate + L-glutamine = anthranilate + pyruvate + L-glutamate + H(+) [RHEA:21732]
Step 2 of 5: anthranilate phosphoribosyltransferase (EC 2.4.2.18). Genes: trpD (Calab_3031, H1XT70)
  N-(5-phospho-beta-D-ribosyl)anthranilate + diphosphate = 5-phospho-alpha-D-ribose 1-diphosphate + anthranilate [RHEA:11768]
Step 3 of 5: phosphoribosylanthranilate isomerase (EC 5.3.1.24). Genes: trpF (Calab_3033, H1XT72)
  N-(5-phospho-beta-D-ribosyl)anthranilate = 1-(2-carboxyphenylamino)-1-deoxy-D-ribulose 5-phosphate [RHEA:21540]
Step 4 of 5: indole-3-glycerol-phosphate synthase (EC 4.1.1.48). Genes: trpC (Calab_3032, H1XT71)
  1-(2-carboxyphenylamino)-1-deoxy-D-ribulose 5-phosphate + H(+) = (1S,2R)-1-C-(indol-3-yl)glycerol 3-phosphate + CO2 + H2O [RHEA:23476]
Step 5 of 5: tryptophan synthase (EC 4.2.1.20). Genes: trpB (Calab_3034, H1XT73), trpA (Calab_3035, H1XT74), trpB (Calab_1142, H1XX33)
  (1S,2R)-1-C-(indol-3-yl)glycerol 3-phosphate + L-serine = D-glyceraldehyde 3-phosphate + L-tryptophan + H2O [RHEA:10532]
